One subsystem of EMBL GEMs bacterium JKG1, a genome-scale metabolic model of bacterium JKG1: 3 reactions and 1 gene.
The model file names no subsystems; reactions are grouped by the subsystem or pathway that their identifiers have in BiGG, VMH, KEGG or MetaCyc, so a group may be only a fragment of its pathway.

reaction | equation | compartment | EC | gene rule | PMID
FMN reductase  NADPH dependent | FMN + H+ + NADPH → NADP+ + Flavin mononucleotide reduced | cytosol | - | - | -
Menaquinol oxidase  71 protons | 2 H+ [cytosol] + 0.5 O2 [cytosol] + Menaquinol 7 [cytosol] → H2O [cytosol] + 2 H+ [extracellular space] + Menaquinone 7 [cytosol] | several | - | - | -
NADH dehydrogenase  Menaquinone 7  no proton | H+ + NADH + Menaquinone 7 → NAD+ + Menaquinol 7 | cytosol | - | WP_052343977.1 | -

Subsystem: Membrane bioenergetics